Organism: Sulfuritalea hydrogenivorans sk43H DSM 22779, genome GCF_000828635.1 (Betaproteobacteria); 2 of 3 orthologous groups of one pathway present.

- LipA, Lipoate synthase (COG0320; EC 2.8.1.8): SUTH_RS01200 (WP_041096442.1, 313 aa)
  [[Fe-S] cluster scaffold protein carrying a second [4Fe-4S](2+) cluster] + N(6)-octanoyl-L-lysyl-[protein] + 2 oxidized [2Fe-2S]-[ferredoxin] + 2 S-adenosyl-L-methionine + 4 H(+) = [[Fe-S] cluster scaffold protein] + N(6)-[(R)-dihydrolipoyl]-L-lysyl-[protein] + 4 Fe(3+) + 2 hydrogen sulfide + 2 5'-deoxyadenosine + 2 L-methionine + 2 reduced [2Fe-2S]-[ferredoxin]
- LipB, Lipoate-protein ligase B (COG0321; EC 2.3.1.181): SUTH_RS01195 (WP_231851158.1, 183 aa)
  octanoyl-[ACP] + L-lysyl-[protein] = N(6)-octanoyl-L-lysyl-[protein] + holo-[ACP] + H(+)
Not found in this genome: LplA (COG0095)

Pathway or system: Lipoate biosynthesis.
